A KEGG organism pathway
Organism: Brasilonema sennae (Prokaryotes > Bacteria > Cyanobacteriota > Brasilonema)
Genes are placed on KEGG's reference pathway by orthology. The organism may not use every step.
Only part of this genome's gene assignments is listed here.

[Genes]
  dnaB (DP114_25325): replicative DNA helicase [K02314; EC 5.6.2.3]
  dnaB (DP114_34315): replicative DNA helicase [K02314; EC 5.6.2.3]
  holA (DP114_26770): DNA polymerase III subunit delta [K02340; EC 2.7.7.7]
  holA (DP114_33785): DNA polymerase III subunit delta [K02340; EC 2.7.7.7]
  dnaX (DP114_28980): DNA polymerase III subunit gamma/tau [K02343; EC 2.7.7.7]
  dnaX (DP114_33770): DNA polymerase III subunit gamma/tau [K02343; EC 2.7.7.7]
  DP114_17285: exonuclease sbcCD subunit D [K03547]
  recA (DP114_15825): recombination protein RecA [K03553]
  recN (DP114_25720): DNA repair protein RecN (Recombination protein N) [K03631]
  DP114_02975: DNA helicase UvrD [K03657; EC 5.6.2.4]
  DP114_17315: single-stranded-DNA-specific exonuclease RecJ [K07462; EC 3.1.-.-]

The pathway described above: Homologous recombination - Brasilonema sennae
KEGG pathway bsen03440
Class: Genetic Information Processing > Replication and repair
